Organism: Roseburia inulinivorans DSM 16841
Category: Metabolite Pathway / Metabolic
Propagated by homology from SMP0000941

Summary:
The sulfur metabolism pathway starts in three possible ways. The first is the uptake of sulfate through an active transport reaction via a sulfate transport system containing an ATP-binding protein which hydrolyses ATP. Sulfate is converted by the sulfate adenylyltransferase enzymatic complex to adenosine phosphosulfate through the addition of adenine from a molecule of ATP, along with one phosphate group. Adenosine phosphosulfate is further converted to phoaphoadenosine phosphosulfate through an ATP hydrolysis and dehydrogenation reaction by the adenylyl-sulfate kinase. Phoaphoadenosine phosphosulfate is finally dehydrogenated and converted to sulfite by phosphoadenosine phosphosulfate reductase. This reaction requires magnesium, and adenosine 3',5'-diphosphate is the bi-product. A thioredoxin is also oxidized. Sulfite can also be produced from the dehydrogenation of cyanide along with the conversion of thiosulfate to thiocyanate by the thiosulfate sulfurtransferase enzymatic complex. Sulfite next undergoes a series of reactions that lead to the production of pyruvic acid, which is a precursor for pathways such as gluconeogenesis. The first reaction in this series is the conversion of sulfite to hydrogen sulfide through hygrogenation and the deoxygenation of sulfite to form a water molecule. The reaction is catalyzed by the sulfite reductase [NADPH] flavoprotein alpha and beta components. Siroheme, 4Fe-4S, flavin mononucleotide, and FAD function as cofactors or prosthetic groups. Hydrogen sulfide next undergoes dehydrogenation in a reversible reaction to form L-Cysteine and acetic acid, via the cysteine synthase complex and the coenzyme pyridoxal 5'-phosphate. L-Cysteine is dehydrogenated and converted to 2-aminoacrylic acid (a bronsted acid) and hydrogen sulfide(which may be reused) by a larger enzymatic complex composed of cysteine synthase A/B, protein malY, cystathionine-β-lyase, and tryptophanase, along with the coenzyme pyridoxal 5'-phosphate. 2-aminoacrylic acid isomerizes to 2-iminopropanoate, which along with a water molecule and a hydrogen ion is lastly converted to pyruvic acid and ammonium in a spontaneous fashion. The second possible initial starting point for sulfur metabolism is the import of taurine(an alternate sulfur source) into the cytoplasm via the taurine ABC transporter complex. Taurine, oxoglutaric acid, and oxygen are converted to sulfite by the alpha-ketoglutarate-dependent taurine dioxygenase. Carbon dioxide, succinic acid, and aminoacetaldehyde are bi-products of this reaction. Sulfite next enters pyruvic acid synthesis as already described. The third variant of sulfur metabolism starts with the import of an alkyl sulfate, in this case 1-butanesulfonate, into the cytoplasm via an aliphatic sulfonate ABC transporter complex which hydrolyses ATP. 1-butanesulfonate is dehydrogenated and along with oxygen is converted to sulfite and betaine aldehyde by the FMNH2-dependent alkanesulfonate monooxygenase enzyme. Water and flavin mononucleotide(which is used in a subsequent reaction as a prosthetic group) are also produced. Sulfite is next converted to pyruvic acid by the process already described.

Reactions among these elements:
1. 2-Aminoacrylic acid => 2-iminopropanoate
2. 2-iminopropanoate + Water + Hydrogen Ion => Ammonium + Pyruvic acid
3. O-Acetylserine + Hydrogen sulfide => Hydrogen Ion + Acetic acid + L-Cysteine; catalyst: cysteine synthase
4. O-Acetylserine => Hydrogen Ion + Acetic acid + L-Cysteine; catalyst: cysteine synthase

Compounds and other labels in the diagram:
2-Aminoacrylic acid; 2-iminopropanoate; 3-(N-morpholino)propanesulfonate; Acetic acid; Acetylhomoserine; Adenosine 3',5'-diphosphate; Adenosine phosphosulfate; Aminoacetaldehyde; Ammonium; Cyanide; Flavin Mononucleotide; FMNH2; Hydrogen sulfide; L-Cysteine; Magnesium; Molybdate; Molybdenum; NADP; NADPH; O-Acetylserine; oxidized thioredoxin ; Oxoglutaric acid; Phosphate; Phosphoadenosine phosphosulfate; Phosphotransferase system ; Protein; Pyridoxal 5'-phosphate; Pyruvic acid; reduced thioredoxin; Succinic acid; Sulfate; Sulfite; Taurine; Thiocyanate; Thiosulfate; Betaine aldehyde

Pathway: Sulfur Metabolism (Propanesulfonate) (SMP0425437, PW439166)